A KEGG organism pathway
Organism: Luteimonas chenhongjianii (Prokaryotes > Bacteria > other Gammaproteobacteria > Luteimonas)
Derived from the reference map by orthology, which does not show that the pathway is active here.
Only part of this genome's gene assignments is listed here.

## Reactions
* 3-Phospho-D-glycerate => 3-Phospho-D-glyceroyl phosphate. ATP + 3-Phospho-D-glycerate <=> ADP + 3-Phospho-D-glyceroyl phosphate (R01512, EC 2.7.2.3). Catalysed by phosphoglycerate kinase: pgk (CNR27_13965).
* 3-Phospho-D-glyceroyl phosphate => D-Glyceraldehyde 3-phosphate. D-Glyceraldehyde 3-phosphate + Orthophosphate + NAD+ <=> 3-Phospho-D-glyceroyl phosphate + NADH + H+ (R01061, EC 1.2.1.12). Catalysed by glyceraldehyde 3-phosphate dehydrogenase (phosphorylating): gap (CNR27_13970).
* D-Glyceraldehyde 3-phosphate + Glycerone phosphate => D-Fructose 1,6-bisphosphate. D-Fructose 1,6-bisphosphate <=> Glycerone phosphate + D-Glyceraldehyde 3-phosphate (R01068, EC 4.1.2.13). Catalysed by fructose-bisphosphate aldolase, class I: CNR27_13955.
* D-Fructose 6-phosphate + D-Glyceraldehyde 3-phosphate <=> D-Erythrose 4-phosphate + D-Xylulose 5-phosphate (R01067, EC 2.2.1.1). Catalysed by transketolase: tkt (CNR27_14095).
* D-Erythrose 4-phosphate + Glycerone phosphate => Sedoheptulose 1,7-bisphosphate. Sedoheptulose 1,7-bisphosphate <=> Glycerone phosphate + D-Erythrose 4-phosphate (R01829, EC 4.1.2.13). Catalysed by fructose-bisphosphate aldolase, class I: CNR27_13955.
* Sedoheptulose 7-phosphate + D-Glyceraldehyde 3-phosphate <=> D-Ribose 5-phosphate + D-Xylulose 5-phosphate (R01641, EC 2.2.1.1). Catalysed by transketolase: tkt.
* D-Ribose 5-phosphate <=> D-Ribulose 5-phosphate (R01056, EC 5.3.1.6). Catalysed by ribose 5-phosphate isomerase B: CNR27_14485.
* Oxaloacetate => (S)-Malate. (S)-Malate + NAD+ <=> Oxaloacetate + NADH + H+ (R00342, EC 1.1.1.37). Catalysed by malate dehydrogenase: CNR27_06360.

Name of this pathway: Carbon fixation in photosynthetic organisms - Luteimonas chenhongjianii
KEGG pathway lum00710
Class: Metabolism > Energy metabolism
